Multi-process regulation > phosphatidylinositol and inositol phosphate system > biosynthesis > inositol phosphate kinase activities > inositol polyphosphate multikinase (IPK2)
Setaria italica, MapMan bin assignment (PLAZA 5.0)

Identifier: 27.5.1.5.2
Parent bin: Multi-process regulation > phosphatidylinositol and inositol phosphate system > biosynthesis > inositol phosphate kinase activities

Genes assigned to this bin (1):
- Seita.1G175900
